(R)-pantothenate biosynthesis in Botryotinia convoluta

Class: Cofactor biosynthesis. Proteins placed by automatic annotation (unreviewed entries).

Sub-pathway: (R)-pantoate from 3-methyl-2-oxobutanoate
Step 1 of 2: 3-methyl-2-oxobutanoate hydroxymethyltransferase (EC 2.1.2.11). Genes: BCON_0080g00020 (A0A4Z1I4C7)
  (6R)-5,10-methylene-5,6,7,8-tetrahydrofolate + 3-methyl-2-oxobutanoate + H2O = 2-dehydropantoate + (6S)-5,6,7,8-tetrahydrofolate [RHEA:11824]

Sub-pathway: (R)-pantothenate from (R)-pantoate and beta-alanine
Step 1 of 1: pantoate--beta-alanine ligase (AMP-forming) (EC 6.3.2.1). Genes: BCON_0181g00130 (A0A4Z1HN64)
  (R)-pantoate + beta-alanine + ATP = (R)-pantothenate + AMP + diphosphate + H(+) [RHEA:10912]
